One subsystem of EMBL GEMs Paracoccus sediminis DSM 26170, a genome-scale metabolic model of Paracoccus sediminis DSM 26170: 51 reactions and 25 genes.
The model file names no subsystems; reactions are grouped by the subsystem or pathway that their identifiers have in BiGG, VMH, KEGG or MetaCyc, so a group may be only a fragment of its pathway.

1. Acetyl-CoA acyltransferase (hexadecanoyl-CoA), (r)
   3-Oxooctadecanoyl-CoA + CoA <=> Acetyl-CoA + Palmitoyl-CoA (n-C16:0CoA)  (cytosol)
   Genes: WP_089386742.1 or WP_089388083.1

2. Acetyl-CoA C-acetyltransferase, EC 2.3.1.9
   2 Acetyl-CoA <=> Acetoacetyl-CoA + CoA  (cytosol)
   Genes: WP_089386742.1 or WP_089386822.1 or WP_089387323.1 or WP_089387866.1 or WP_089388083.1

3. 3-hydroxyacyl-CoA dehydrogenase (acetoacetyl-CoA), EC 1.1.1.35
   Acetoacetyl-CoA + H+ + NADH <=> (S)-3-Hydroxybutanoyl-CoA + NAD+  (cytosol)
   Genes: WP_089386283.1

4. 3-hydroxyacyl-CoA dehydratase (3-hydroxybutanoyl-CoA), EC 4.2.1.55
   (S)-3-Hydroxybutanoyl-CoA <=> Crotonoyl-CoA + H2O  (cytosol)
   Genes: WP_089386955.1 or WP_089387885.1

5. Acyl-CoA dehydrogenase (butanoyl-CoA), EC 1.3.99.3
   Butanoyl-CoA + FAD <=> Crotonoyl-CoA + FADH2  (cytosol)
   Genes: WP_089387602.1 or WP_089388021.1 or WP_089388082.1

6. 3-hydroxyacyl-CoA dehydrogenase (acetoacetyl-CoA), EC 1.1.1.35
   (S)-3-Hydroxybutanoyl-CoA + NAD+ => Acetoacetyl-CoA + H+ + NADH  (cytosol)
   Genes: WP_089387885.1 or WP_089389010.1

7. Acetyl-CoA C-acyltransferase (butanoyl-CoA) (r), EC 2.3.1.9
   Acetyl-CoA + Butanoyl-CoA <=> 3-Oxohexanoyl-CoA + CoA  (cytosol)
   Genes: WP_089386742.1 or WP_089387323.1 or WP_089388083.1

8. 3-hydroxyacyl-CoA dehydrogenase (3-oxohexanoyl-CoA), EC 1.1.1.35
   3-Oxohexanoyl-CoA + H+ + NADH <=> (S)-3-Hydroxyhexanoyl-CoA + NAD+  (cytosol)
   Genes: WP_089386283.1

9. 3-hydroxyacyl-CoA dehydratase (3-hydroxyhexanoyl-CoA), EC 4.2.1.74
   (S)-3-Hydroxyhexanoyl-CoA <=> H2O + Trans-Hex-2-enoyl-CoA  (cytosol)
   Genes: WP_089386955.1

10. Acyl-CoA dehydrogenase (hexanoyl-CoA), EC 1.3.99.3
   FAD + Hexanoyl-CoA (n-C6:0CoA) <=> FADH2 + Trans-Hex-2-enoyl-CoA  (cytosol)
   Genes: WP_089387602.1 or WP_089388021.1 or WP_089388082.1

11. 3-hydroxyacyl-CoA dehydrogenase (3-oxohexanoyl-CoA), EC 1.1.1.35
   (S)-3-Hydroxyhexanoyl-CoA + NAD+ => 3-Oxohexanoyl-CoA + H+ + NADH  (cytosol)
   Genes: WP_089389010.1

12. Acetyl-CoA C-acyltransferase (hexanoyl-CoA) (r), EC 2.3.1.9
   Acetyl-CoA + Hexanoyl-CoA (n-C6:0CoA) <=> 3-Oxooctanoyl-CoA + CoA  (cytosol)
   Genes: WP_089386742.1 or WP_089388083.1

13. 3-hydroxyacyl-CoA dehydrogenase (3-oxooctanoyl-CoA), EC 1.1.1.35
   3-Oxooctanoyl-CoA + H+ + NADH <=> (S)-3-Hydroxyoctanoyl-CoA + NAD+  (cytosol)
   Genes: WP_089386283.1

14. 3-hydroxyacyl-CoA dehydratase (3-hydroxyoctanoyl-CoA), EC 4.2.1.74
   (S)-3-Hydroxyoctanoyl-CoA <=> H2O + Trans-Oct-2-enoyl-CoA  (cytosol)
   Genes: WP_089386955.1

15. Acyl-CoA dehydrogenase (octanoyl-CoA), EC 1.3.99.3
   FAD + Octanoyl-CoA (n-C8:0CoA) <=> FADH2 + Trans-Oct-2-enoyl-CoA  (cytosol)
   Genes: WP_089387602.1 or WP_089388082.1

16. 3-hydroxyacyl-CoA dehydrogenase (3-oxooctanoyl-CoA), EC 1.1.1.35
   (S)-3-Hydroxyoctanoyl-CoA + NAD+ => 3-Oxooctanoyl-CoA + H+ + NADH  (cytosol)
   Genes: WP_089389010.1

17. Acetyl-CoA C-acyltransferase (octanoyl-CoA) (r), EC 2.3.1.9
   Acetyl-CoA + Octanoyl-CoA (n-C8:0CoA) <=> 3-Oxodecanoyl-CoA + CoA  (cytosol)
   Genes: WP_089386742.1 or WP_089388083.1

18. 3-hydroxyacyl-CoA dehydrogenase (3-oxodecanoyl-CoA), EC 1.1.1.35
   3-Oxodecanoyl-CoA + H+ + NADH <=> (S)-3-Hydroxydecanoyl-CoA + NAD+  (cytosol)
   Genes: WP_089386283.1

19. 3-hydroxyacyl-CoA dehydratase (3-hydroxydecanoyl-CoA), EC 4.2.1.74
   (S)-3-Hydroxydecanoyl-CoA <=> Trans-Dec-2-enoyl-CoA + H2O  (cytosol)
   Genes: WP_089386955.1

20. Acyl-CoA dehydrogenase (decanoyl-CoA), EC 1.3.99.3
   Decanoyl-CoA (n-C10:0CoA) + FAD <=> Trans-Dec-2-enoyl-CoA + FADH2  (cytosol)
   Genes: WP_089387602.1 or WP_089388082.1

21. 3-hydroxyacyl-CoA dehydrogenase (3-oxodecanoyl-CoA), EC 1.1.1.35
   (S)-3-Hydroxydecanoyl-CoA + NAD+ => 3-Oxodecanoyl-CoA + H+ + NADH  (cytosol)
   Genes: WP_089389010.1

22. Acetyl-CoA C-acyltransferase (dodecanoyl-CoA) (r), EC 2.3.1.9
   Acetyl-CoA + Dodecanoyl-CoA (n-C12:0CoA) <=> 3-Oxotetradecanoyl-CoA + CoA  (cytosol)
   Genes: WP_089386742.1 or WP_089388083.1

23. 3-hydroxyacyl-CoA dehydrogenase (3-oxotetradecanoyl-CoA), EC 1.1.1.35
   3-Oxotetradecanoyl-CoA + H+ + NADH <=> (S)-3-Hydroxytetradecanoyl-CoA + NAD+  (cytosol)
   Genes: WP_089386283.1

24. 3-hydroxyacyl-CoA dehydratase (3-hydroxytetradecanoyl-CoA), EC 4.2.1.74
   (S)-3-Hydroxytetradecanoyl-CoA <=> H2O + Trans-Tetradec-2-enoyl-CoA  (cytosol)
   Genes: WP_089386955.1

25. Acyl-CoA dehydrogenase (tetradecanoyl-CoA), EC 1.3.99.3
   FAD + Tetradecanoyl-CoA (n-C14:0CoA) <=> FADH2 + Trans-Tetradec-2-enoyl-CoA  (cytosol)
   Genes: WP_089387602.1 or WP_089388082.1

26. 3-cis-2-trans-enoyl-CoA isomerase, EC 5.3.3.8
   Tetradecenoyl-CoA (n-C14:1CoA) <=> Trans-Tetradec-2-enoyl-CoA  (cytosol)

27. 3-hydroxyacyl-CoA dehydrogenase (3-oxotetradecanoyl-CoA), EC 1.1.1.35
   (S)-3-Hydroxytetradecanoyl-CoA + NAD+ => 3-Oxotetradecanoyl-CoA + H+ + NADH  (cytosol)
   Genes: WP_089389010.1

28. Acetyl-CoA C-acyltransferase (tetradecanoyl-CoA) (r), EC 2.3.1.9
   Acetyl-CoA + Tetradecanoyl-CoA (n-C14:0CoA) <=> 3-Oxohexadecanoyl-CoA + CoA  (cytosol)
   Genes: WP_089386742.1 or WP_089388083.1

29. 3-hydroxyacyl-CoA dehydrogenase (3-oxohexadecanoyl-CoA), EC 1.1.1.35
   3-Oxohexadecanoyl-CoA + H+ + NADH <=> (S)-3-Hydroxyhexadecanoyl-CoA + NAD+  (cytosol)
   Genes: WP_089386283.1

30. 3-hydroxyacyl-CoA dehydratase (3-hydroxyhexadecanoyl-CoA), EC 4.2.1.74
   (S)-3-Hydroxyhexadecanoyl-CoA <=> H2O + Trans-Hexadec-2-enoyl-CoA  (cytosol)
   Genes: WP_089386955.1

31. Acyl-CoA dehydrogenase (hexadecanoyl-CoA), EC 1.3.99.3
   FAD + Palmitoyl-CoA (n-C16:0CoA) <=> FADH2 + Trans-Hexadec-2-enoyl-CoA  (cytosol)
   Genes: WP_089387602.1 or WP_089388082.1

32. 3-hydroxyacyl-CoA dehydrogenase (3-oxohexadecanoyl-CoA), EC 1.1.1.35
   (S)-3-Hydroxyhexadecanoyl-CoA + NAD+ => 3-Oxohexadecanoyl-CoA + H+ + NADH  (cytosol)
   Genes: WP_089389010.1

33. Acetyl-CoA carboxylase, EC 6.4.1.2
   Acetyl-CoA + ATP + Bicarbonate => ADP + H+ + Malonyl-CoA + Phosphate  (cytosol)
   Genes: WP_089387315.1 and WP_089387415.1 and WP_089388098.1 and WP_089388099.1

34. Malonyl-CoA-ACP transacylase, EC 2.3.1.86
   Acyl carrier protein + Malonyl-CoA <=> CoA + Malonyl-[acyl-carrier protein]  (cytosol)
   Genes: WP_089387087.1 or (WP_089387087.1 and WP_089387089.1)

35. Fatty acid biosynthesis (n-C12:0)
   Acetoacetyl-ACP + 14 H+ + 4 Malonyl-[acyl-carrier protein] + 10 NADPH => 4 Acyl carrier protein + 4 CO2 + Dodecanoyl-ACP (n-C12:0ACP) + 5 H2O + 10 NADP+  (cytosol)
   Genes: (WP_089387088.1 and WP_089387779.1 and WP_089388688.1 and WP_089388689.1) or (WP_089387088.1 and WP_089387779.1 and WP_089388689.1 and WP_089388730.1)

36. Acetyl-CoA ACP transacylase, EC 2.3.1.86
   Acyl carrier protein + Acetyl-CoA <=> Acetyl-ACP + CoA  (cytosol)
   Genes: WP_089388428.1 or WP_089388688.1 or WP_089388730.1 or (WP_089387089.1 and WP_089388428.1)

37. Beta-ketoacyl-ACP synthase, EC 2.3.1.86
   Acetyl-ACP + H+ + Malonyl-[acyl-carrier protein] => Acyl carrier protein + Acetoacetyl-ACP + CO2  (cytosol)
   Genes: WP_081650885.1 or WP_089388428.1 or WP_089388688.1 or WP_089388730.1

38. Fatty acid biosynthesis (n-C14:0)
   Acetoacetyl-ACP + 17 H+ + 5 Malonyl-[acyl-carrier protein] + 12 NADPH => 5 Acyl carrier protein + 5 CO2 + 6 H2O + Myristoyl-ACP (n-C14:0ACP) + 12 NADP+  (cytosol)
   Genes: (WP_089387088.1 and WP_089387779.1 and WP_089388688.1 and WP_089388689.1) or (WP_089387088.1 and WP_089387779.1 and WP_089388689.1 and WP_089388730.1)

39. Fatty acid biosynthesis (n-C16:0)
   Acetoacetyl-ACP + 20 H+ + 6 Malonyl-[acyl-carrier protein] + 14 NADPH => 6 Acyl carrier protein + 6 CO2 + 7 H2O + 14 NADP+ + Palmitoyl-ACP (n-C16:0ACP)  (cytosol)
   Genes: (WP_089387088.1 and WP_089387779.1 and WP_089388688.1 and WP_089388689.1) or (WP_089387088.1 and WP_089387779.1 and WP_089388689.1 and WP_089388730.1)

40. 3-hydroxy-myristoyl-ACP synthesis
   Dodecanoyl-ACP (n-C12:0ACP) + 2 H+ + Malonyl-[acyl-carrier protein] + NADPH => (R)-3-Hydroxytetradecanoyl-[acyl-carrier protein] + Acyl carrier protein + CO2 + NADP+  (cytosol)
   Genes: (WP_089387088.1 and WP_089388688.1) or (WP_089387088.1 and WP_089388730.1)

41. Beta-ketoacyl-ACP synthase (2), EC 2.3.1.180
   Acetyl-CoA + H+ + Malonyl-[acyl-carrier protein] => Acetoacetyl-ACP + CO2 + CoA  (cytosol)
   Genes: WP_089388428.1 or WP_089388730.1

42. Malonyl-ACP decarboxylase, EC 4.1.1.87
   H+ + Malonyl-[acyl-carrier protein] => Acetyl-ACP + CO2  (cytosol)
   Genes: WP_081650885.1 or WP_089388428.1 or WP_089388688.1 or WP_089388730.1

43. Acyl-CoA dehydrogenase (dodecanoyl-CoA), EC 1.3.99.3
   Dodecanoyl-CoA (n-C12:0CoA) + FAD => Trans-Dodec-2-enoyl-CoA + FADH2  (cytosol)
   Genes: WP_089387602.1 or WP_089388082.1

44. 3-hydroxyacyl-CoA dehydratase (3-hydroxydodecanoyl-CoA), EC 4.2.1.74
   (S)-3-Hydroxydodecanoyl-CoA <=> Trans-Dodec-2-enoyl-CoA + H2O  (cytosol)
   Genes: WP_089386955.1

45. Acyl-CoA dehydrogenase (octadecanoyl-CoA)
   FAD + Stearoyl-CoA (n-C18:0CoA) <=> FADH2 + Trans-Octadec-2-enoyl-CoA  (cytosol)
   Genes: WP_089387602.1 or WP_089388082.1

46. 3-cis-2-trans-enoyl-CoA isomerase, EC 5.3.3.8
   Octadecenoyl-CoA (n-C18:1CoA) <=> Trans-Octadec-2-enoyl-CoA  (cytosol)

47. 3-hydroxyacyl-CoA dehydratase (3-hydroxyoctadecanoyl-CoA), EC 4.2.1.134
   (S)-3-Hydroxyoctadecanoyl-CoA <=> H2O + Trans-Octadec-2-enoyl-CoA  (cytosol)

48. 3-hydroxyacyl-CoA dehydrogenase (3-oxooctadecanoyl-CoA), peroxisomal, EC 1.1.1.35
   3-Oxooctadecanoyl-CoA + H+ + NADH <=> (S)-3-Hydroxyoctadecanoyl-CoA + NAD+  (cytosol)
   Genes: WP_089386283.1

49. Acetyl-CoA C-acyltransferase (decanoyl-CoA) (r), EC 2.3.1.9
   3-Oxododecanoyl-CoA + CoA => Acetyl-CoA + Decanoyl-CoA (n-C10:0CoA)  (cytosol)
   Genes: WP_089386742.1 or WP_089388083.1

50. 3-hydroxyacyl-CoA dehydrogenase (3-oxododecanoyl-CoA), EC 1.1.1.35
   3-Oxododecanoyl-CoA + H+ + NADH <=> (S)-3-Hydroxydodecanoyl-CoA + NAD+  (cytosol)
   Genes: WP_089386283.1

51. 3-hydroxyacyl-CoA dehydrogenase (3-oxododecanoyl-CoA), EC 1.1.1.35
   (S)-3-Hydroxydodecanoyl-CoA + NAD+ => 3-Oxododecanoyl-CoA + H+ + NADH  (cytosol)
   Genes: WP_089389010.1

Genes: WP_089386742.1, WP_089386822.1, WP_089387323.1, WP_089387866.1, WP_089388083.1, WP_089387315.1, WP_089387415.1, WP_089388098.1, WP_089388099.1, WP_089387602.1, WP_089388021.1, WP_089388082.1, WP_089388428.1, WP_089388688.1, WP_089388730.1, WP_089387089.1, WP_089387088.1, WP_089387779.1, WP_089388689.1, WP_089386955.1, WP_089387885.1, WP_089386283.1, WP_089389010.1, WP_081650885.1, WP_089387087.1

Subsystem: Membrane Lipid Metabolism